Organism: Malus domestica
Source: MapMan bin assignment (PLAZA 5.0)

Genes assigned to this bin (3):
- MD00G1080700
- MD05G1111200
- MD15G1386600

MapMan bin: Nucleotide metabolism > purines > ribonucleotide (RN) anabolism > adenylosuccinate synthase
Identifier: 6.1.1.10
Parent bin: Nucleotide metabolism > purines > ribonucleotide (RN) anabolism
